1-deoxy-D-xylulose 5-phosphate biosynthesis in Actinokineospora alba

Class: Metabolic intermediate biosynthesis. Proteins placed by automatic annotation (unreviewed entries).

Sub-pathway: 1-deoxy-D-xylulose 5-phosphate from D-glyceraldehyde 3-phosphate and pyruvate
Step 1 of 1: 1-deoxy-D-xylulose-5-phosphate synthase (EC 2.2.1.7). Genes: dxs (SAMN05192558_102616, A0A1H0ILZ5)
  D-glyceraldehyde 3-phosphate + pyruvate + H(+) = 1-deoxy-D-xylulose 5-phosphate + CO2 [RHEA:12605]
